Organism: Saccharophagus degradans 2-40. Proteins placed by automatic annotation (unreviewed entries).

Member: methylenetetrahydrofolate reductase (NADH) (EC 1.5.1.54); methylenetetrahydrofolate reductase [NAD(P)H] (EC 1.5.1.20). Genes: Sde_0468 (Q21NJ7)
  (6S)-5-methyl-5,6,7,8-tetrahydrofolate + NAD(+) = (6R)-5,10-methylene-5,6,7,8-tetrahydrofolate + NADH + H(+) [RHEA:19821]

Pathway: tetrahydrofolate interconversion (one-carbon metabolism) in Saccharophagus degradans 2-40.
